Transport, Outer Membrane in Bacillus enclensis SGD 1123
Subsystem of EMBL GEMs Bacillus enclensis SGD 1123, a genome-scale metabolic model of Bacillus enclensis SGD 1123. It holds 12 reactions and 2 genes.
The model file names no subsystems; reactions are grouped by the subsystem or pathway that their identifiers have in BiGG, VMH, KEGG or MetaCyc, so a group may be only a fragment of its pathway.

1. Ketogluconate transport via diffusion  extracellular to periplasm (2DHGLCNtex)
   2-Dehydro-D-gluconate [extracellular space] <-> 2-Dehydro-D-gluconate [periplasm]

2. 3-methylbutanoic acid transport via diffusion (extracellular to periplasm) (3MBtex)
   3-Methylbutanoic acid [extracellular space] <-> 3-Methylbutanoic acid [periplasm]
   Genes: WP_058298964.1

3. Adenosine transport via diffusion (extracellular to periplasm) (ADNtex)
   Adenosine [extracellular space] <-> Adenosine [periplasm]

4. Catechol transport via diffusion  extracellular to periplasm (CATECHOLtex)
   Catechol [extracellular space] <-> Catechol [periplasm]

5. CHOLS LPAREN ex RPAREN (CHOLS_ex)
   Choline sulfate [extracellular space] <-> Choline sulfate [periplasm]

6. Guanine transport via diffusion (extracellular to periplasm) (GUAtex)
   Guanine [extracellular space] <-> Guanine [periplasm]
   Genes: WP_058298964.1

7. 4-hydroxyphenylacetate transport via diffusion (extracellular to periplasm) (HPAtex)
   4-Hydroxyphenylacetate [extracellular space] <-> 4-Hydroxyphenylacetate [periplasm]
   Genes: WP_058299839.1

8. Oxalate:Formate antiporter (extracellular to periplasm) (OXFOtex)
   Oxalate [extracellular space] <-> Oxalate [periplasm]
   Genes: WP_058298964.1

9. Protoheme transport irreversible out via diffusion (periplasm to extracellular) (PHEMEtiex)
   Protoheme [periplasm] -> Protoheme [extracellular space]

10. Toluene  outer membrane porin transport (TOLtex)
   Toluene [extracellular space] <-> Toluene [periplasm]
   Genes: WP_058298964.1

11. Tetradecanoate transport via facilitated irreversible diffusion (extracellular to periplasm) (TTDCAtexi)
   Tetradecanoate (n-C14:0) [extracellular space] -> Tetradecanoate (n-C14:0) [periplasm]

12. Uridine transport via diffusion (extracellular to periplasm) (URItex)
   Uridine [extracellular space] <-> Uridine [periplasm]